DTDP-L-rhamnose biosynthesis in Acinetobacter baylyi ADP1

Class: Carbohydrate biosynthesis. Proteins placed by automatic annotation (unreviewed entries).

Member: dTDP-4-dehydrorhamnose 3,5-epimerase (EC 5.1.3.13). Genes: rmlC (ACIAD0080, Q6FFU8)
  dTDP-4-dehydro-6-deoxy-alpha-D-glucose = dTDP-4-dehydro-beta-L-rhamnose [RHEA:16969]
Member: dTDP-4-dehydrorhamnose reductase (EC 1.1.1.133). Genes: rmlD (ACIAD0078, Q6FFV0)
  dTDP-beta-L-rhamnose + NADP(+) = dTDP-4-dehydro-beta-L-rhamnose + NADPH + H(+) [RHEA:21796]
